A KEGG organism pathway
Organism: Larus michahellis (yellow-legged gull) (Eukaryotes > Animals > Birds > other Neoaves)
Derived from the reference map by orthology, which does not show that the pathway is active here.
Only part of this genome's gene assignments is listed here.

## Reaction sequence 1
(1) L-Tyrosine => 3,4-Dihydroxy-L-phenylalanine. L-Tyrosine + Oxygen <=> 3,4-Dihydroxy-L-phenylalanine + H2O (R00731, EC 1.14.18.1). Catalysed by tyrosinase: TYR (141737999). Alternatively: Tetrahydrobiopterin + L-Tyrosine + Oxygen <=> 3,4-Dihydroxy-L-phenylalanine + Dihydrobiopterin + H2O (R01815, EC 1.14.16.2). Catalysed by tyrosine 3-monooxygenase: 141737770, TH (141741612).
(2) 3,4-Dihydroxy-L-phenylalanine => Dopamine. 3,4-Dihydroxy-L-phenylalanine <=> Dopamine + CO2 (R02080, EC 4.1.1.28). Catalysed by aromatic-L-amino-acid/L-tryptophan decarboxylase: DDC (141739305).
(3) Dopamine => L-Noradrenaline. Dopamine + 2 Ascorbate + Oxygen <=> L-Noradrenaline + 2 Monodehydroascorbate + H2O (R02535, EC 1.14.17.1). Catalysed by dopamine beta-monooxygenase: DBH (141751565).
(4) L-Noradrenaline => L-Adrenaline. S-Adenosyl-L-methionine + L-Noradrenaline <=> S-Adenosyl-L-homocysteine + L-Adrenaline (R02533, EC 2.1.1.28). Catalysed by phenylethanolamine N-methyltransferase: PNMT (141732803).

## Reaction sequence 2
(1) L-Tyrosine => 3-Iodo-L-tyrosine. Hydroiodic acid + 3-Iodo-L-tyrosine <=> Iodine + L-Tyrosine (R03539, EC 1.11.1.8). Catalysed by thyroid peroxidase: TPO (141740125).
(2) 3-Iodo-L-tyrosine => 3,5-Diiodo-L-tyrosine. Hydroiodic acid + 3,5-Diiodo-L-tyrosine <=> 3-Iodo-L-tyrosine + Iodine (R03973, EC 1.11.1.8). Catalysed by thyroid peroxidase: TPO.
(3) 3,5-Diiodo-L-tyrosine => Triiodothyronine. 3-Iodo-L-tyrosine + 3,5-Diiodo-L-tyrosine + Hydrogen peroxide <=> Triiodothyronine + Dehydroalanine + 2 H2O (R03953, EC 1.11.1.8). Catalysed by thyroid peroxidase: TPO.
(4) From the product of step 2: 3,5-Diiodo-L-tyrosine => Thyroxine. 2 3,5-Diiodo-L-tyrosine + Hydrogen peroxide <=> Thyroxine + Dehydroalanine + 2 H2O (R03208, EC 1.11.1.8). Catalysed by thyroid peroxidase: TPO.

## Reaction sequence 3 (genes listed for only part of it)
(1) L-Tyrosine => 3-(4-Hydroxyphenyl)pyruvate. L-Tyrosine + 2-Oxoglutarate <=> 3-(4-Hydroxyphenyl)pyruvate + L-Glutamate (R00734, EC 2.6.1.1, 2.6.1.5). Catalysed by tyrosine aminotransferase: TAT (141741673); aspartate aminotransferase, cytoplasmic: GOT1 (141745040); aspartate aminotransferase, mitochondrial: GOT2 (141741995). Alternatively: L-Tyrosine + H2O + Oxygen <=> 3-(4-Hydroxyphenyl)pyruvate + Ammonia + Hydrogen peroxide (R00729, EC 1.4.3.2). Catalysed by L-amino-acid oxidase: IL4I1 (141735139).
(2) 3-(4-Hydroxyphenyl)pyruvate => Homogentisate. Reaction R02521.
(3) Homogentisate => 4-Maleylacetoacetate. Homogentisate + Oxygen <=> 4-Maleylacetoacetate (R02519, EC 1.13.11.5). Catalysed by homogentisate 1,2-dioxygenase: HGD (141746027).
(4) 4-Maleylacetoacetate <=> 4-Fumarylacetoacetate (R03181, EC 5.2.1.2). Catalysed by maleylacetoacetate isomerase: GSTZ1 (141742632).
(5) 4-Fumarylacetoacetate => Acetoacetate + Fumarate. Acetoacetate + Fumarate <=> 4-Fumarylacetoacetate + H2O (R01364, EC 3.7.1.2). Catalysed by fumarylacetoacetase: FAH (141748732).

## Further reactions
  3,4-Dihydroxyphenylacetaldehyde => 3,4-Dihydroxyphenylacetate. 3,4-Dihydroxyphenylacetaldehyde + NAD+ + H2O <=> 3,4-Dihydroxyphenylacetate + NADH + H+ (R03300, EC 1.2.1.5). Catalysed by aldehyde dehydrogenase (NAD(P)+): 141742940.
  3,4-Dihydroxyphenylacetate => Homovanillate. S-Adenosyl-L-methionine + 3,4-Dihydroxyphenylacetate <=> S-Adenosyl-L-homocysteine + Homovanillate (R03304, EC 2.1.1.6). Catalysed by catechol O-methyltransferase: TOMT (141737981), COMT (141750861).
  3,4-Dihydroxyphenylacetaldehyde => 3,4-Dihydroxyphenylacetate. 3,4-Dihydroxyphenylacetaldehyde + NADP+ + H2O <=> 3,4-Dihydroxyphenylacetate + NADPH + H+ (R03302, EC 1.2.1.5). Catalysed by aldehyde dehydrogenase (NAD(P)+): 141742940.
  L-Dopachrome <=> 5,6-Dihydroxyindole-2-carboxylate (R03673, EC 5.3.3.12). Catalysed by dopachrome tautomerase: DCT (141737926).
  5,6-Dihydroxyindole-2-carboxylate => 5,6-Indolequinone-2-carboxylic acid. 2 5,6-Dihydroxyindole-2-carboxylate + Oxygen <=> 2 5,6-Indolequinone-2-carboxylic acid + 2 H2O (R08965, EC 1.14.18.-). Catalysed by tyrosinase-related protein 1: TYRP1 (141736033).
  5,6-Dihydroxyindole => Indole-5,6-quinone. 2 5,6-Dihydroxyindole + Oxygen <=> 2 Indole-5,6-quinone + 2 H2O (R04884, EC 1.14.18.1). Catalysed by tyrosinase: TYR.
  L-Tyrosine => Tyramine. L-Tyrosine <=> Tyramine + CO2 (R00736, EC 4.1.1.28). Catalysed by aromatic-L-amino-acid/L-tryptophan decarboxylase: DDC.
  Tyramine => 4-Hydroxyphenylacetaldehyde. Tyramine + H2O + Oxygen <=> 4-Hydroxyphenylacetaldehyde + Ammonia + Hydrogen peroxide (R02382, EC 1.4.3.21). Catalysed by primary-amine oxidase: 141732821, 141732822.
  4-Hydroxyphenylacetaldehyde <=> 4-Hydroxyphenylacetate. 4-Hydroxyphenylacetaldehyde + NAD+ + H2O <=> 4-Hydroxyphenylacetate + NADH + H+ (R02695, EC 1.2.1.5). Catalysed by aldehyde dehydrogenase (NAD(P)+): 141742940.
  3-Fumarylpyruvate => Pyruvate + Fumarate. 3-Fumarylpyruvate + H2O <=> Fumarate + Pyruvate (R01085, EC 3.7.1.5). Catalysed by acylpyruvate hydrolase: FAHD1 (141748037).
  Gentisate aldehyde => 2,5-Dihydroxybenzoate. 2,5-Dihydroxybenzoate + Hydrogen peroxide <=> Gentisate aldehyde + Oxygen + H2O (R02657, EC 1.2.3.1). Catalysed by aldehyde oxidase: 141746716.
  4-Hydroxyphenylacetaldehyde <=> 4-Hydroxyphenylacetate. 4-Hydroxyphenylacetaldehyde + NADP+ + H2O <=> 4-Hydroxyphenylacetate + NADPH + H+ (R02697, EC 1.2.1.5). Catalysed by aldehyde dehydrogenase (NAD(P)+): 141742940.
  L-Tyrosine => Dopaquinone. 3,4-Dihydroxy-L-phenylalanine + L-Tyrosine + Oxygen <=> Dopaquinone + 3,4-Dihydroxy-L-phenylalanine + H2O (R02078, EC 1.14.18.1). Catalysed by tyrosinase: TYR.
  Dopamine => 3,4-Dihydroxyphenylacetaldehyde. Dopamine + H2O + Oxygen <=> 3,4-Dihydroxyphenylacetaldehyde + Ammonia + Hydrogen peroxide (R04300, EC 1.4.3.21). Catalysed by primary-amine oxidase: 141732821, 141732822.
  Dopamine => 3-Methoxytyramine. S-Adenosyl-L-methionine + Dopamine <=> S-Adenosyl-L-homocysteine + 3-Methoxytyramine (R04301, EC 2.1.1.6). Catalysed by catechol O-methyltransferase: TOMT, COMT.
  3-Methoxy-4-hydroxyphenylacetaldehyde => Homovanillate. 3-Methoxy-4-hydroxyphenylacetaldehyde + NAD+ + H2O <=> Homovanillate + NADH + H+ (R04888, EC 1.2.1.5). Catalysed by aldehyde dehydrogenase (NAD(P)+): 141742940.
  3-Methoxy-4-hydroxyphenylacetaldehyde => Homovanillate. 3-Methoxy-4-hydroxyphenylacetaldehyde + NADP+ + H2O <=> Homovanillate + NADPH + H+ (R04889, EC 1.2.1.5). Catalysed by aldehyde dehydrogenase (NAD(P)+): 141742940.
  3,4-Dihydroxymandelaldehyde <=> 3,4-Dihydroxymandelate. 3,4-Dihydroxymandelaldehyde + NAD+ + H2O <=> 3,4-Dihydroxymandelate + NADH + H+ (R04882, EC 1.2.1.5). Catalysed by aldehyde dehydrogenase (NAD(P)+): 141742940.
  3,4-Dihydroxymandelate <=> 3-Methoxy-4-hydroxymandelate. S-Adenosyl-L-methionine + 3,4-Dihydroxymandelate <=> S-Adenosyl-L-homocysteine + 3-Methoxy-4-hydroxymandelate (R04887, EC 2.1.1.6). Catalysed by catechol O-methyltransferase: TOMT, COMT.
  3,4-Dihydroxymandelaldehyde <=> 3,4-Dihydroxymandelate. 3,4-Dihydroxymandelaldehyde + NADP+ + H2O <=> 3,4-Dihydroxymandelate + NADPH + H+ (R04883, EC 1.2.1.5). Catalysed by aldehyde dehydrogenase (NAD(P)+): 141742940.
  L-Noradrenaline => L-Normetanephrine. S-Adenosyl-L-methionine + L-Noradrenaline <=> S-Adenosyl-L-homocysteine + L-Normetanephrine (R02534, EC 2.1.1.6). Catalysed by catechol O-methyltransferase: TOMT, COMT.
  3-Methoxy-4-hydroxyphenylglycolaldehyde => 3-Methoxy-4-hydroxymandelate. 3-Methoxy-4-hydroxyphenylglycolaldehyde + NAD+ + H2O <=> 3-Methoxy-4-hydroxymandelate + NADH + H+ (R04891, EC 1.2.1.5). Catalysed by aldehyde dehydrogenase (NAD(P)+): 141742940.
  3-Methoxy-4-hydroxyphenylglycolaldehyde => 3-Methoxy-4-hydroxymandelate. 3-Methoxy-4-hydroxyphenylglycolaldehyde + NADP+ + H2O <=> 3-Methoxy-4-hydroxymandelate + NADPH + H+ (R04892, EC 1.2.1.5). Catalysed by aldehyde dehydrogenase (NAD(P)+): 141742940.
  L-Adrenaline => L-Metanephrine. S-Adenosyl-L-methionine + L-Adrenaline <=> S-Adenosyl-L-homocysteine + L-Metanephrine (R02920, EC 2.1.1.6). Catalysed by catechol O-methyltransferase: TOMT, COMT.
  3,4-Dihydroxyphenylethyleneglycol <=> 3,4-Dihydroxymandelaldehyde. 3,4-Dihydroxyphenylethyleneglycol + NAD+ <=> 3,4-Dihydroxymandelaldehyde + NADH + H+ (R04880, EC 1.1.1.1). Catalysed by S-(hydroxymethyl)glutathione dehydrogenase / alcohol dehydrogenase: 141744161; alcohol dehydrogenase 1/7: 141744159.
  3,4-Dihydroxyphenylethyleneglycol => 3-Methoxy-4-hydroxyphenylethyleneglycol. S-Adenosyl-L-methionine + 3,4-Dihydroxyphenylethyleneglycol <=> S-Adenosyl-L-homocysteine + 3-Methoxy-4-hydroxyphenylethyleneglycol (R04881, EC 2.1.1.6). Catalysed by catechol O-methyltransferase: TOMT, COMT.

This pathway is Tyrosine metabolism - Larus michahellis (yellow-legged gull).
KEGG pathway lmic00350
Class: Metabolism > Amino acid metabolism

## Modules complete in this genome
  Thyroid hormone biosynthesis, tyrosine => triiodothyronine/thyroxine (M00043)
  Catecholamine biosynthesis, tyrosine => dopamine => noradrenaline => adrenaline (M00042)
